# External stimuli response > light > UV-A/blue light

Organism: Salvia bowleyana
Source: MapMan bin assignment (PLAZA 5.0)

External stimuli response > light > UV-A/blue light > cryptochrome-mediated photoperception (16):
- SalBow1G1429
- SalBow2G0560
- SalBow2G1177
- SalBow2G1871
- SalBow2G2083
- SalBow2G2310
- SalBow2G2408
- SalBow3G4581
- SalBow5G0041
- SalBow5G3890
- SalBow6G2031
- SalBow6G2117
- SalBow6G4460
- SalBow7G1715
- SalBow8G0298
- SalBow8G1604

External stimuli response > light > UV-A/blue light > phototropin-mediated photoperception (9):
SalBow2G2612 SalBow2G3214 SalBow3G0668 SalBow3G2698 SalBow4G1096 SalBow6G1989 SalBow6G6384 SalBow7G4240 SalBow8G1166

External stimuli response > light > UV-A/blue light > zeitlupe-mediated photoperception (4):
SalBow2G1004, SalBow6G3936, SalBow1G6554, SalBow7G2315

External stimuli response > light > UV-A/blue light > PLP-mediated photoperception (2):
- SalBow2G2320
- SalBow2G1620

Identifier: 26.1.2
Parent bin: External stimuli response > light
Child terms with annotated genes: External stimuli response > light > UV-A/blue light > cryptochrome-mediated photoperception (16); External stimuli response > light > UV-A/blue light > phototropin-mediated photoperception (9); External stimuli response > light > UV-A/blue light > zeitlupe-mediated photoperception (4); External stimuli response > light > UV-A/blue light > PLP-mediated photoperception (2)
